Pathway: DNA replication - Metabacillus rhizosphaerae
KEGG pathway mrl03030
Organism: Metabacillus rhizosphaerae (Prokaryotes > Bacteria > Bacilli > Metabacillus)
Derived from the reference map by orthology, which does not show that the pathway is active here.
Class: Genetic Information Processing > Replication and repair

[Genes]
* WCV66_14870: 3'-5' exonuclease [K02342; EC 2.7.7.7]
* WCV66_20950: exonuclease domain-containing protein [K02342; EC 2.7.7.7]
* dnaE (WCV66_10655): (GenBank) DNA polymerase III subunit alpha [K02337; EC 2.7.7.7]
* WCV66_19630: PolC-type DNA polymerase III [K03763; EC 2.7.7.7]
* dnaX (WCV66_03375): (GenBank) DNA polymerase III subunit gamma/tau [K02343; EC 2.7.7.7]
* holB (WCV66_03300): (GenBank) DNA polymerase III subunit delta' [K02341; EC 2.7.7.7]
* holA (WCV66_11615): (GenBank) DNA polymerase III subunit delta [K02340; EC 2.7.7.7]
* dnaN (WCV66_03495): (GenBank) DNA polymerase III subunit beta [K02338; EC 2.7.7.7]
* dnaB (WCV66_03620): (GenBank) replicative DNA helicase [K02314; EC 5.6.2.3]
* WCV66_16655: DnaB-like helicase C-terminal domain-containing protein [K02314; EC 5.6.2.3]
* WCV66_17045: DnaB-like helicase C-terminal domain-containing protein [K02314; EC 5.6.2.3]
* dnaG (WCV66_11790): (GenBank) DNA primase [K02316; EC 2.7.7.101]
* ssb (WCV66_03595): (GenBank) single-stranded DNA-binding protein [K03111]
* ssb (WCV66_05000): (GenBank) single-stranded DNA-binding protein [K03111]
* WCV66_13835: reverse transcriptase-like protein [K03469; EC 3.1.26.4]
* WCV66_13840: reverse transcriptase-like protein [K03469; EC 3.1.26.4]
* WCV66_19895: ribonuclease HII [K03470; EC 3.1.26.4]
* rnhC (WCV66_10865): (GenBank) ribonuclease HIII [K03471; EC 3.1.26.4]
* polA (WCV66_10745): (GenBank) DNA polymerase I [K02335; EC 2.7.7.7]
* ligA (WCV66_01680): (GenBank) NAD-dependent DNA ligase LigA [K01972; EC 6.5.1.2]
